Organism: Prevotella pectinovora. Proteins placed by automatic annotation (unreviewed entries).

Sub-pathway: 2-dehydro-3-deoxy-D-gluconate from pectin
Step 1 of 5: pectinesterase (EC 3.1.1.11). Genes: ST44_07400 (A0A0D0HCF9)
  [(1->4)-alpha-D-galacturonosyl methyl ester](n) + n H2O = [(1->4)-alpha-D-galacturonosyl](n) + n methanol + n H(+) [RHEA:22380]
Step 4 of 5: 5-dehydro-4-deoxy-D-glucuronate isomerase (EC 5.3.1.17). Genes: kduI (ST44_00135, A0A0D0HG50)
  5-dehydro-4-deoxy-D-glucuronate = 3-deoxy-D-glycero-2,5-hexodiulosonate [RHEA:23896]

Pathway: pectin degradation (glycan metabolism) in Prevotella pectinovora.
